One subsystem of Gut microbiome atlas model msp_0292, a genome-scale metabolic model of unclassified Lachnospiraceae (metagenomic species pangenome msp_0292): 19 reactions.
The model file names no subsystems; reactions are grouped by the subsystem or pathway that their identifiers have in BiGG, VMH, KEGG or MetaCyc, so a group may be only a fragment of its pathway.

1. ATP:L-aspartate 4-phosphotransferase, EC 2.7.2.4
   ATP + L-Aspartate + H+ <=> ADP + 4-Phospho-L-aspartate  (cytosol)

2. L-Aspartate-4-semialdehyde:NADP+ oxidoreductase (phosphorylating), EC 1.2.1.11
   NADP + Phosphate + L-Aspartate4-semialdehyde <=> NADPH + 4-Phospho-L-aspartate  (cytosol)

3. Sarcosine:oxygen oxidoreductase (demethylating), EC 1.5.3.1
   H2O + O2 + Sarcosine => H2O2 + Glycine + Formaldehyde  (cytosol)

4. Glycine:2-oxoglutarate aminotransferase, EC 2.6.1.4
   2-Oxoglutarate + Glycine <=> L-Glutamate + Glyoxalate  (cytosol)

5. 3-Phosphoserine:2-oxoglutarate aminotransferase, EC 2.6.1.52
   2-Oxoglutarate + phosphoserine <=> L-Glutamate + 3-Phosphonooxypyruvate  (cytosol)

6. L-2,4-diaminobutyrate:2-oxoglutarate 4-aminotransferase, EC 2.6.1.76
   L-Glutamate + L-Aspartate4-semialdehyde <=> 2-Oxoglutarate + L-2,4-Diaminobutyrate  (cytosol)

7. 3-Phospho-D-glycerate:NAD+ 2-oxidoreductase, EC 1.1.1.95
   NADH + H+ + 3-Phosphonooxypyruvate => NAD + 3-Phosphoglycerate  (cytosol)

8. L-Threonine acetaldehyde-lyase, EC 4.1.2.5
   Glycine + Acetaldehyde => L-Threonine  (cytosol)

9. L-threonine ammonia-lyase, EC 4.3.1.19
   L-Threonine => NH3 + 2-Oxobutyrate  (cytosol)

10. L-Cystathionine Lysteine-lyase (deaminating), EC 4.4.1.1
   H2O + Cystathionine <=> NH3 + L-Cysteine + 2-Oxobutyrate  (cytosol)

11. 5,10-Methylenetetrahydrofolate:glycine hydroxymethyltransferase, EC 2.1.2.1
   H2O + Glycine + 5-10-Methylenetetrahydrofolate <=> L-Serine + Tetrahydrofolate  (cytosol)

12. L-serine ammonia-lyase, EC 4.2.1.13, 4.3.1.15, 4.3.1.17, 4.3.1.19
   L-Serine => NH3 + Pyruvate  (cytosol)

13. L-Serine hydro-lyase (adding indoleglycerol-phosphate), EC 4.2.1.20
   L-Serine + Indoleglycerol phosphate => H2O + L-Tryptophan + Glyceraldehyde3-phosphate  (cytosol)

14. O-Phospho-L-homoserine phospho-lyase (adding water), EC 4.2.3.1, 4.2.99.2
   H2O + O-Phospho-L-homoserine => Phosphate + H+ + L-Threonine  (cytosol)

15. Aminoacetone:oxygen oxidoreductase(deaminating)(flavin-containing), EC 1.4.3.4, 1.4.3.6, 1.4.3.21
   H2O + O2 + Aminoacetone => NH3 + H2O2 + 2-Oxopropanal  (cytosol)

16. p-cumic alcohol:NAD+ oxidoreductase, EC 1.2.1.8
   H2O + NAD + Betaine aldehyde => NADH + 2 H+ + BET  (cytosol)

17. p-Cumic alcohol:NADP+ oxidoreductase, EC 1.2.1.8
   H2O + NADP + Betaine aldehyde => NADPH + 2 H+ + BET  (cytosol)

18. L-Allothreonine acetaldehyde-lyase, EC 4.1.2.5
   L-Allothreonine => Glycine + Acetaldehyde  (cytosol)

19. dihydrolipoylprotein:NAD+ oxidoreductase, EC 1.8.1.4
   NAD + Dihydrolipolprotein <=> NADH + H+ + Lipoylprotein  (cytosol)

Subsystem: Glycine, serine and threonine metabolism